# Cysteine and methionine metabolism - Clostridium tetani 12124569
KEGG pathway ctet00270
Organism: Clostridium tetani 12124569 (Prokaryotes > Bacteria > Clostridia > Clostridium)
Genes are placed on KEGG's reference pathway by orthology. The organism may not use every step.
Class: Metabolism > Amino acid metabolism

Cysteine and methionine are sulfur-containing amino acids. Cysteine is synthesized from serine through different pathways in different organism groups. In bacteria and plants, cysteine is converted from serine (via acetylserine) by transfer of hydrogen sulfide. In animals, methionine-derived homocysteine is used as sulfur source and its condensation product with serine (cystathionine) is converted to cysteine. Cysteine is metabolized to pyruvate in multiple routes. Methionine is an essential amino acid, which animals cannot synthesize. In bacteria and plants, methionine is synthesized from aspartate. S-Adenosylmethionine (SAM), synthesized from methionine and ATP, is a methyl group donor in many important transfer reactions including DNA methylation for regulation of gene expression. SAM may also be used to regenerate methionine in the methionine salvage pathway.

Cysteine biosynthesis, serine => cysteine (module M00021, complete in this genome)
1. L-Serine <=> O-Acetyl-L-serine. L-Serine + Acetyl-CoA <=> O-Acetyl-L-serine + CoA (R00586, EC 2.3.1.30). Catalysed by serine O-acetyltransferase: BN906_00374.
2. O-Acetyl-L-serine + Hydrogen sulfide => L-Cysteine. O-Acetyl-L-serine + Hydrogen sulfide <=> L-Cysteine + Acetate (R00897, EC 2.5.1.47). Catalysed by cysteine synthase: BN906_01450.

Methionine biosynthesis, aspartate => homoserine => methionine (module M00017, partly present)
1. L-Aspartate => 4-Phospho-L-aspartate. ATP + L-Aspartate <=> ADP + 4-Phospho-L-aspartate (R00480, EC 2.7.2.4). Catalysed by aspartate kinase: BN906_01381, BN906_02569.
2. 4-Phospho-L-aspartate => L-Aspartate 4-semialdehyde. L-Aspartate 4-semialdehyde + Orthophosphate + NADP+ <=> 4-Phospho-L-aspartate + NADPH + H+ (R02291, EC 1.2.1.11). Catalysed by aspartate-semialdehyde dehydrogenase: BN906_02504.
3. L-Aspartate 4-semialdehyde <=> L-Homoserine. L-Homoserine + NAD+ <=> L-Aspartate 4-semialdehyde + NADH + H+ (R01773, EC 1.1.1.3). Catalysed by homoserine dehydrogenase: BN906_00936, BN906_02568. Alternatively: L-Homoserine + NADP+ <=> L-Aspartate 4-semialdehyde + NADPH + H+ (R01775, EC 1.1.1.3). Catalysed by homoserine dehydrogenase: BN906_00936, BN906_02568.
4. L-Homoserine <=> O-Succinyl-L-homoserine. Succinyl-CoA + L-Homoserine <=> CoA + O-Succinyl-L-homoserine (R01777, EC 2.3.1.46). Catalysed by homoserine O-succinyltransferase/O-acetyltransferase: BN906_01224.
5. O-Succinyl-L-homoserine => L-Cystathionine. Reaction R03260. No gene is listed for this step.
6. From the product of step 3: L-Homoserine => O-Phospho-L-homoserine. ATP + L-Homoserine <=> ADP + O-Phospho-L-homoserine (R01771, EC 2.7.1.39). Catalysed by homoserine kinase: BN906_02570.
7. O-Phospho-L-homoserine => L-Cystathionine. Reaction R13363. No gene is listed for this step.
8. L-Cystathionine => L-Homocysteine. L-Cystathionine + H2O <=> L-Homocysteine + Ammonia + Pyruvate (R01286, EC 4.4.1.13). Catalysed by cysteine-S-conjugate beta-lyase: BN906_00865.
9. L-Homocysteine => L-Methionine. 5-Methyltetrahydrofolate + L-Homocysteine <=> Tetrahydrofolate + L-Methionine (R00946, EC 2.1.1.13). Catalysed by 5-methyltetrahydrofolate--homocysteine methyltransferase: BN906_01951.

Further reactions
- L-Methionine => S-Adenosyl-L-methionine. Orthophosphate + Diphosphate + S-Adenosyl-L-methionine <=> ATP + L-Methionine + H2O (R00177, EC 2.5.1.6). Catalysed by S-adenosylmethionine synthetase: BN906_00339.
- S-Adenosyl-L-methionine => S-Adenosylmethioninamine. S-Adenosyl-L-methionine + H+ <=> S-Adenosylmethioninamine + CO2 (R00178, EC 4.1.1.50). Catalysed by S-adenosylmethionine decarboxylase: BN906_01414.
- S-Adenosylmethioninamine => 5'-Methylthioadenosine. S-Adenosylmethioninamine + Putrescine <=> 5'-Methylthioadenosine + Spermidine (R01920, EC 2.5.1.16). Catalysed by spermidine synthase: BN906_02449.
- 5'-Methylthioadenosine => 5-Methylthio-D-ribose. 5'-Methylthioadenosine + H2O <=> Adenine + 5-Methylthio-D-ribose (R01401, EC 3.2.2.9). Catalysed by adenosylhomocysteine nucleosidase: BN906_01755.
- 5-Methylthio-D-ribose => S-Methyl-5-thio-D-ribose 1-phosphate. ATP + 5-Methylthio-D-ribose <=> ADP + S-Methyl-5-thio-D-ribose 1-phosphate (R04143, EC 2.7.1.100). Catalysed by 5-methylthioribose kinase: mtnK (BN906_01002).
- S-Methyl-5-thio-D-ribose 1-phosphate <=> S-Methyl-5-thio-D-ribulose 1-phosphate (R04420, EC 5.3.1.23). Catalysed by methylthioribose-1-phosphate isomerase: mtnA (BN906_01001).
- S-Adenosyl-L-homocysteine => S-Ribosyl-L-homocysteine. S-Adenosyl-L-homocysteine + H2O <=> S-Ribosyl-L-homocysteine + Adenine (R00194, EC 3.2.2.9). Catalysed by adenosylhomocysteine nucleosidase: BN906_01755.
- L-Methionine => Methanethiol. L-Methionine + H2O <=> Methanethiol + Ammonia + 2-Oxobutanoate (R00654, EC 4.4.1.11). Catalysed by methionine-gamma-lyase: BN906_02777.
- Methanethiol => L-Methionine. O-Acetyl-L-homoserine + Methanethiol <=> L-Methionine + Acetate (R00651, EC 2.5.1.49). Catalysed by O-acetylhomoserine (thiol)-lyase: BN906_01225.
- 5'-Methylthioadenosine => 5'-S-Methyl-5'-thioinosine. 5'-Methylthioadenosine + H2O <=> 5'-S-Methyl-5'-thioinosine + Ammonia (R09660, EC 3.5.4.31). Catalysed by 5-methylthioadenosine/S-adenosylhomocysteine deaminase: BN906_02424.
- S-Inosyl-L-homocysteine => S-Adenosyl-L-homocysteine. S-Adenosyl-L-homocysteine + H2O <=> S-Inosyl-L-homocysteine + Ammonia (R00193, EC 3.5.4.28). Catalysed by 5-methylthioadenosine/S-adenosylhomocysteine deaminase: BN906_02424.
- L-Homoserine => O-Acetyl-L-homoserine. Acetyl-CoA + L-Homoserine <=> CoA + O-Acetyl-L-homoserine (R01776, EC 2.3.1.31). Catalysed by homoserine O-succinyltransferase/O-acetyltransferase: BN906_01224.
- O-Acetyl-L-homoserine => L-Homocysteine. O-Acetyl-L-homoserine + Hydrogen sulfide <=> L-Homocysteine + Acetate (R01287, EC 2.5.1.49). Catalysed by O-acetylhomoserine (thiol)-lyase: BN906_01225.
- O-Acetyl-L-homoserine => L-Homocysteine. O-Acetyl-L-homoserine + Thiosulfate + Thioredoxin + H+ <=> L-Homocysteine + Sulfite + Thioredoxin disulfide + Acetate (R02026). Catalysed by O-acetylhomoserine (thiol)-lyase: BN906_01225.
- 2-Oxobutanoate <=> (S)-2-Aminobutanoate. (S)-2-Aminobutanoate + 2-Oxoglutarate <=> 2-Oxobutanoate + L-Glutamate (R10991, EC 2.6.1.42). Catalysed by branched-chain amino acid aminotransferase: BN906_01883.
- L-Cysteine <=> Pyruvate. L-Cysteine + H2O <=> Hydrogen sulfide + Pyruvate + Ammonia (R00782, EC 4.4.1.13). Catalysed by cysteine-S-conjugate beta-lyase: BN906_00865.
- 3-Sulfino-L-alanine => 3-Sulfinylpyruvate. 3-Sulfino-L-alanine + 2-Oxoglutarate <=> 3-Sulfinylpyruvate + L-Glutamate (R02619, EC 2.6.1.1). Catalysed by aspartate aminotransferase: BN906_01392, BN906_01411.
- Mercaptopyruvate => 3-Mercaptolactate. 3-Mercaptolactate + NAD+ <=> Mercaptopyruvate + NADH + H+ (R03104, EC 1.1.1.27). Catalysed by L-lactate dehydrogenase: ldh (BN906_02192).
- L-Cysteine <=> Mercaptopyruvate. L-Cysteine + 2-Oxoglutarate <=> Mercaptopyruvate + Glutamate (R00896, EC 2.6.1.1). Catalysed by aspartate aminotransferase: BN906_01392, BN906_01411.
- L-Cysteate <=> 3-Sulfopyruvate. L-Cysteate + 2-Oxoglutarate <=> 3-Sulfopyruvate + L-Glutamate (R02433, EC 2.6.1.1). Catalysed by aspartate aminotransferase: BN906_01392, BN906_01411.
- L-Cystine => Thiocysteine. L-Cystine + H2O <=> Pyruvate + Ammonia + Thiocysteine (R02408, EC 4.4.1.13). Catalysed by cysteine-S-conjugate beta-lyase: BN906_00865.
- L-Serine => Dehydroalanine. L-Serine <=> Dehydroalanine + H2O (R00590, EC 4.3.1.17). Catalysed by L-serine dehydratase: BN906_02176, BN906_02177.
- 3-Phosphonooxypyruvate <=> 3-Phospho-D-glycerate. 3-Phospho-D-glycerate + NAD+ <=> 3-Phosphonooxypyruvate + NADH + H+ (R01513, EC 1.1.1.95). Catalysed by D-3-phosphoglycerate dehydrogenase / 2-oxoglutarate reductase: BN906_00728.
- O-Phospho-L-serine => L-Cysteine. O-Phospho-L-serine + Hydrogen sulfide <=> L-Cysteine + Orthophosphate (R07274, EC 2.5.1.47). Catalysed by cysteine synthase: BN906_01450.

Modules complete in this genome
- Cysteine biosynthesis, serine => cysteine (M00021)
